# NRP2
Organism: Bos taurus

Ligands in cell-cell communication lists:
ANGPTL4 (Angiopoietin-related protein 4): listed by ConnectomeDB2025; inferred from the human pair; PMID 31545295
HGF (Hepatocyte growth factor): listed by ConnectomeDB2025; inferred from the human pair; PMID 18065694
PGF (Placenta growth factor): listed by ConnectomeDB2025; inferred from the human pair; PMID 10748121
SEMA3A: listed by ConnectomeDB2025; inferred from the human pair; PMID 21059704
SEMA3B: listed by ConnectomeDB2025; inferred from the human pair; PMID 10196546
SEMA3C (Semaphorin-3C): listed by ConnectomeDB2025; inferred from the human pair; PMID 10196546, 9331348
SEMA3D: listed by ConnectomeDB2025; inferred from the human pair; PMID 15456815
SEMA3F: listed by ConnectomeDB2025; inferred from the human pair; PMID 15721238, 26156437, 9331348, 9856463
SEMA3G: listed by ConnectomeDB2025; inferred from the human pair; PMID 16098142, 27880905
VEGFA (Vascular endothelial growth factor A): listed by ConnectomeDB2025; inferred from the human pair; PMID 10748121, 16621967
VEGFC: listed by ConnectomeDB2025; inferred from the human pair; PMID 16816121, 25752543
VEGFD: listed by ConnectomeDB2025; inferred from the human pair; PMID 16816121